Glutathione metabolism - Streptomyces genisteinicus
KEGG pathway sgj00480
Organism: Streptomyces genisteinicus (Prokaryotes > Bacteria > Actinomycetota > Streptomyces)
Derived from the reference map by orthology, which does not show that the pathway is active here.
Class: Metabolism > Metabolism of other amino acids

Reactions
* L-Glutamate => gamma-L-Glutamyl-L-cysteine. ATP + L-Glutamate + L-Cysteine <=> ADP + Orthophosphate + gamma-L-Glutamyl-L-cysteine (R00894, EC 6.3.2.2). Catalysed by glutamate---cysteine ligase: egtA (IAG43_01370); glutamate---cysteine ligase / carboxylate-amine ligase: IAG43_30640.
* 5-Oxoproline => L-Glutamate. ATP + 5-Oxoproline + 2 H2O <=> ADP + Orthophosphate + L-Glutamate (R00251, EC 3.5.2.9). Catalysed by 5-oxoprolinase (ATP-hydrolysing): IAG43_04435; 5-oxoprolinase (ATP-hydrolysing) subunit A: IAG43_04420.
* Glutathione => Glutathione disulfide. Hydrogen peroxide + 2 Glutathione <=> Glutathione disulfide + 2 H2O (R00274, EC 1.11.1.9). Catalysed by glutathione peroxidase: IAG43_03565.
* Glutathione => Cys-Gly + L-Glutamate. Glutathione + H2O <=> Cys-Gly + L-Glutamate (R00494, EC 3.4.19.13). Catalysed by gamma-glutamyltranspeptidase / glutathione hydrolase: ggt (IAG43_26990), IAG43_27190.
* Cys-Gly => Glycine + L-Cysteine. Cys-Gly + H2O <=> L-Cysteine + Glycine (R00899, EC 3.4.11.1, 3.4.11.2). Catalysed by leucyl aminopeptidase: IAG43_08355; aminopeptidase N: pepN (IAG43_07435), pepN (IAG43_10465), pepN (IAG43_10490).
* Glutathione + L-Amino acid => (5-L-Glutamyl)-L-amino acid + Cys-Gly. Glutathione + L-Amino acid <=> Cys-Gly + (5-L-Glutamyl)-L-amino acid (R01262, EC 2.3.2.2). Catalysed by gamma-glutamyltranspeptidase / glutathione hydrolase: ggt, IAG43_27190.
* R-S-Glutathione => R-S-Cysteinylglycine + L-Glutamate. R-S-Glutathione + H2O <=> R-S-Cysteinylglycine + L-Glutamate (R03916, EC 2.3.2.2). Catalysed by gamma-glutamyltranspeptidase / glutathione hydrolase: ggt, IAG43_27190.
* R-S-Cysteinylglycine => S-Substituted L-cysteine + Glycine. R-S-Cysteinylglycine + H2O <=> S-Substituted L-cysteine + Glycine (R04951, EC 3.4.11.1, 3.4.11.2). Catalysed by leucyl aminopeptidase: IAG43_08355; aminopeptidase N: pepN.
* NADP+ => NADPH. Isocitrate + NADP+ <=> 2-Oxoglutarate + CO2 + NADPH + H+ (R00267, EC 1.1.1.42). Catalysed by isocitrate dehydrogenase: IAG43_02990.
* NADP+ => NADPH. 6-Phospho-D-gluconate + NADP+ <=> D-Ribulose 5-phosphate + CO2 + NADPH + H+ (R01528, EC 1.1.1.44). Catalysed by 6-phosphogluconate dehydrogenase: gnd (IAG43_15770), gndA (IAG43_29745).
* NADP+ => NADPH. beta-D-Glucose 6-phosphate + NADP+ <=> D-Glucono-1,5-lactone 6-phosphate + NADPH + H+ (R02736, EC 1.1.1.363, 1.1.1.49). Catalysed by glucose-6-phosphate 1-dehydrogenase: IAG43_02865, IAG43_07080.
* Putrescine => Spermidine. S-Adenosylmethioninamine + Putrescine <=> 5'-Methylthioadenosine + Spermidine (R01920, EC 2.5.1.16). Catalysed by spermidine synthase: IAG43_16545, IAG43_03405.
* Cadaverine => Aminopropylcadaverine. S-Adenosylmethioninamine + Cadaverine <=> 5'-Methylthioadenosine + Aminopropylcadaverine (R08359, EC 2.5.1.16). Catalysed by spermidine synthase: IAG43_16545, IAG43_03405.
